L-lysine degradation via saccharopine pathway in Bradyrhizobium retamae

Class: Amino-acid degradation. Proteins placed by automatic annotation (unreviewed entries).

Sub-pathway: glutaryl-CoA from L-lysine
Step 6 of 6: dihydrolipoyllysine-residue succinyltransferase (EC 2.3.1.61). Genes: CQ13_18955 (A0A0R3NFK9)
  N(6)-[(R)-dihydrolipoyl]-L-lysyl-[protein] + succinyl-CoA = N(6)-[(R)-S(8)-succinyldihydrolipoyl]-L-lysyl-[protein] + CoA [RHEA:15213]
